A KEGG organism pathway
Organism: Vibrio sabulosilitoris MAO6
The steps and any description are KEGG's general ones. This genome's genes are matched to them by orthology.
Only part of this genome's gene assignments is listed here.

Reaction sequence 1 (genes listed for only part of it):
1) L-Aspartate => 4-Phospho-L-aspartate. ATP + L-Aspartate <=> ADP + 4-Phospho-L-aspartate (R00480, EC 2.7.2.4). Catalysed by aspartate kinase: lysC (MAO6_07580); bifunctional aspartokinase / homoserine dehydrogenase 1: thrA (MAO6_09270).
2) 4-Phospho-L-aspartate => L-Aspartate 4-semialdehyde. Reaction R02291.
3) L-Aspartate 4-semialdehyde <=> L-Homoserine. L-Homoserine + NAD+ <=> L-Aspartate 4-semialdehyde + NADH + H+ (R01773, EC 1.1.1.3). Catalysed by bifunctional aspartokinase / homoserine dehydrogenase 1: thrA. Alternatively: L-Homoserine + NADP+ <=> L-Aspartate 4-semialdehyde + NADPH + H+ (R01775, EC 1.1.1.3). Catalysed by bifunctional aspartokinase / homoserine dehydrogenase 1: thrA.
4) L-Homoserine <=> O-Succinyl-L-homoserine. Reaction R01777.
5) O-Succinyl-L-homoserine => L-Cystathionine. Reaction R03260.
6) From the product of step 3: L-Homoserine => O-Phospho-L-homoserine. ATP + L-Homoserine <=> ADP + O-Phospho-L-homoserine (R01771, EC 2.7.1.39). Catalysed by homoserine kinase: thrB (MAO6_09280).
7) O-Phospho-L-homoserine => L-Cystathionine. Reaction R13363.
8) L-Cystathionine => L-Homocysteine. L-Cystathionine + H2O <=> L-Homocysteine + Ammonia + Pyruvate (R01286, EC 4.4.1.13). Catalysed by cysteine-S-conjugate beta-lyase: MAO6_15630.
9) L-Homocysteine => L-Methionine. Reaction R00946 or R04405.

Further reactions:
  L-Methionine => S-Adenosyl-L-methionine. Orthophosphate + Diphosphate + S-Adenosyl-L-methionine <=> ATP + L-Methionine + H2O (R00177, EC 2.5.1.6). Catalysed by S-adenosylmethionine synthetase: metK (MAO6_00350).
  5'-Methylthioadenosine => 5-Methylthio-D-ribose. 5'-Methylthioadenosine + H2O <=> Adenine + 5-Methylthio-D-ribose (R01401, EC 3.2.2.9). Catalysed by adenosylhomocysteine nucleosidase: mtnN (MAO6_09480).
  S-Adenosyl-L-homocysteine => S-Ribosyl-L-homocysteine. S-Adenosyl-L-homocysteine + H2O <=> S-Ribosyl-L-homocysteine + Adenine (R00194, EC 3.2.2.9). Catalysed by adenosylhomocysteine nucleosidase: mtnN.
  L-Serine <=> O-Acetyl-L-serine. L-Serine + Acetyl-CoA <=> O-Acetyl-L-serine + CoA (R00586, EC 2.3.1.30). Catalysed by serine O-acetyltransferase: cysE (MAO6_01790).
  (S)-2-Aminobutanoate => gamma-L-Glutamyl-L-2-aminobutyrate. ATP + L-Glutamate + (S)-2-Aminobutanoate <=> ADP + Orthophosphate + gamma-L-Glutamyl-L-2-aminobutyrate (R10993, EC 6.3.2.2). Catalysed by glutamate---cysteine ligase: gshA (MAO6_08320).
  L-Cysteine <=> Pyruvate. L-Cysteine + H2O <=> Hydrogen sulfide + Pyruvate + Ammonia (R00782, EC 4.4.1.13). Catalysed by cysteine-S-conjugate beta-lyase: MAO6_15630.
  L-Cystine => Thiocysteine. L-Cystine + H2O <=> Pyruvate + Ammonia + Thiocysteine (R02408, EC 4.4.1.13). Catalysed by cysteine-S-conjugate beta-lyase: MAO6_15630.

This pathway is Cysteine and methionine metabolism - Vibrio sabulosilitoris MAO6.
KEGG pathway vsb00270
Class: Metabolism > Amino acid metabolism

Cysteine and methionine are sulfur-containing amino acids. Cysteine is synthesized from serine through different pathways in different organism groups. In bacteria and plants, cysteine is converted from serine (via acetylserine) by transfer of hydrogen sulfide. In animals, methionine-derived homocysteine is used as sulfur source and its condensation product with serine (cystathionine) is converted to cysteine. Cysteine is metabolized to pyruvate in multiple routes. Methionine is an essential amino acid, which animals cannot synthesize. In bacteria and plants, methionine is synthesized from aspartate. S-Adenosylmethionine (SAM), synthesized from methionine and ATP, is a methyl group donor in many important transfer reactions including DNA methylation for regulation of gene expression. SAM may also be used to regenerate methionine in the methionine salvage pathway.
